Pentose phosphate pathway in Solidesulfovibrio aerotolerans

Class: Carbohydrate degradation. Proteins placed by automatic annotation (unreviewed entries).

Sub-pathway: D-ribulose 5-phosphate from D-glucose 6-phosphate (oxidative stage)
Step 1 of 3: glucose-6-phosphate dehydrogenase (NADP(+)) (EC 1.1.1.49); glucose-6-phosphate dehydrogenase [NAD(P)(+)] (EC 1.1.1.363). Genes: zwf (GTA51_15920, A0A7C9MKF7)
  D-glucose 6-phosphate + NADP(+) = 6-phospho-D-glucono-1,5-lactone + NADPH + H(+) [RHEA:15841]
Step 2 of 3: 6-phosphogluconolactonase (EC 3.1.1.31). Genes: pgl (GTA51_15925, A0A7C9MKW2)
  6-phospho-D-glucono-1,5-lactone + H2O = 6-phospho-D-gluconate + H(+) [RHEA:12556]

Not placed at a step:
Other members. Genes: gnd (GTA51_15915, A0A7C9ITI8)
